Isopentenyl diphosphate biosynthesis via DXP pathway in Tatumella morbirosei

Class: Isoprenoid biosynthesis. Proteins placed by automatic annotation (unreviewed entries).

Sub-pathway: isopentenyl diphosphate from 1-deoxy-D-xylulose 5-phosphate
Step 1 of 6: 1-deoxy-D-xylulose-5-phosphate reductoisomerase (EC 1.1.1.267). Genes: dxr (HA49_18805, A0A095T0N1)
  2-C-methyl-D-erythritol 4-phosphate + NADP(+) = 1-deoxy-D-xylulose 5-phosphate + NADPH + H(+) [RHEA:13717]
Step 2 of 6: 2-C-methyl-D-erythritol 4-phosphate cytidylyltransferase (EC 2.7.7.60). Genes: ispD (HA49_07350, A0A095TEK3)
  2-C-methyl-D-erythritol 4-phosphate + CTP + H(+) = 4-CDP-2-C-methyl-D-erythritol + diphosphate [RHEA:13429]
Step 3 of 6: 4-(cytidine 5'-diphospho)-2-C-methyl-D-erythritol kinase (EC 2.7.1.148). Genes: ispE (HA49_11350, A0A095T7E4)
  4-CDP-2-C-methyl-D-erythritol + ATP = 4-CDP-2-C-methyl-D-erythritol 2-phosphate + ADP + H(+) [RHEA:18437]
Step 4 of 6: 2-C-methyl-D-erythritol 2,4-cyclodiphosphate synthase (EC 4.6.1.12). Genes: ispF (HA49_07355, A0A095UKY1)
  4-CDP-2-C-methyl-D-erythritol 2-phosphate = 2-C-methyl-D-erythritol 2,4-cyclic diphosphate + CMP [RHEA:23864]
Step 5 of 6: (E)-4-hydroxy-3-methylbut-2-enyl-diphosphate synthase (flavodoxin) (EC 1.17.7.3). Genes: ispG (HA49_17510, A0A095T7J8)
  (2E)-4-hydroxy-3-methylbut-2-enyl diphosphate + oxidized [flavodoxin] + H2O + 2 H(+) = 2-C-methyl-D-erythritol 2,4-cyclic diphosphate + reduced [flavodoxin] [RHEA:43604]
Step 6 of 6: 4-hydroxy-3-methylbut-2-enyl diphosphate reductase (EC 1.17.7.4). Genes: ispH (HA49_19325, A0A095T207)
  isopentenyl diphosphate + 2 oxidized [2Fe-2S]-[ferredoxin] + H2O = (2E)-4-hydroxy-3-methylbut-2-enyl diphosphate + 2 reduced [2Fe-2S]-[ferredoxin] + 2 H(+) [RHEA:24488]
  dimethylallyl diphosphate + 2 oxidized [2Fe-2S]-[ferredoxin] + H2O = (2E)-4-hydroxy-3-methylbut-2-enyl diphosphate + 2 reduced [2Fe-2S]-[ferredoxin] + 2 H(+) [RHEA:24825]
